A KEGG organism pathway
Organism: Hydractinia symbiolongicarpus (Eukaryotes > Animals > other Eumetazoa > Cnidarians)
Derived from the reference map by orthology, which does not show that the pathway is active here.

Reactions
* Caffeine => 1,7-Dimethylxanthine. Caffeine + NADPH + Oxygen + H+ <=> 1,7-Dimethylxanthine + NADP+ + Formaldehyde + H2O (R07939, EC 1.14.14.1). Catalysed by cytochrome P450 family 1 subfamily A2: 130644429.
* 1,7-Dimethylxanthine <=> 1-Methylxanthine (R07943, EC 1.14.14.1). Catalysed by cytochrome P450 family 1 subfamily A2: 130644429.
* 1,7-Dimethylxanthine <=> 1,7-Dimethyluric acid (R07945, EC 1.14.14.1). Catalysed by cytochrome P450 family 1 subfamily A2: 130644429.

The pathway described above: Caffeine metabolism - Hydractinia symbiolongicarpus
KEGG pathway hsy00232
Class: Metabolism > Biosynthesis of other secondary metabolites
